EMBL GEMs Brenneria goodwinii OBR1: Folate Metabolism
Organism: Brenneria goodwinii OBR1
11 reactions and 12 genes.
The model file names no subsystems; reactions are grouped by the subsystem or pathway that their identifiers have in BiGG, VMH, KEGG or MetaCyc, so a group may be only a fragment of its pathway.

reaction | equation | compartment | EC | gene rule | PMID
AKP1: Alkaline phosphatase  Dihydroneopterin | 2-Amino-4-hydroxy-6-(erythro-1,2,3-trihydroxypropyl)dihydropteridine triphosphate + 3 H2O → Dihydroneopterin + 2 H+ + 3 Phosphate | cytosol | 3.1.3.1 | WP_048637178.1 or ACN28R_RS05695 [WP_048638554_1] | -
GCALDD: Glycolaldehyde dehydrogenase | Glycolaldehyde + H2O + NAD+ → Glycolate + 2 H+ + NADH | cytosol | 1.2.1.21 | WP_048639820.1 | -
FOMETRi: Aminomethyltransferase | 5-Formyltetrahydrofolate + H+ → H2O + 5,10-Methenyltetrahydrofolate | cytosol | 2.1.2.10 | WP_082153113.1 | -
MTHFC: Methenyltetrahydrofolate cyclohydrolase | H2O + 5,10-Methenyltetrahydrofolate ⇌ 10-Formyltetrahydrofolate + H+ | cytosol | 3.5.4.9 | WP_048638009.1 | -
FTHFD: Formyltetrahydrofolate deformylase | 10-Formyltetrahydrofolate + H2O → Formate + H+ + 5,6,7,8-Tetrahydrofolate | cytosol | 3.5.1.10 | purU [WP_048638960_1] | -
GLYCL: Glycine Cleavage System | Glycine + NAD+ + 5,6,7,8-Tetrahydrofolate → CO2 + 5,10-Methylenetetrahydrofolate + NADH + Ammonium | cytosol | 2.1.2.10 | WP_048636228.1 and gcvH [WP_048636229_1] and gcvT [WP_048636230_1] and WP_048637517.1 | -
MTHFD: Methylenetetrahydrofolate dehydrogenase (NADP) | 5,10-Methylenetetrahydrofolate + NADP+ ⇌ 5,10-Methenyltetrahydrofolate + NADPH | cytosol | 1.5.1.5 | WP_048638009.1 | -
THFAT: Tetrahydrofolate aminomethyltransferase | H2O + 5,10-Methenyltetrahydrofolate → 5-Formyltetrahydrofolate + H+ | cytosol | 2.1.2.10 | WP_048637867.1 | -
GLUFT: 5-Formyltetrahydrofolate | 5-Formyltetrahydrofolate + L-Glutamate + H+ → 5,6,7,8-Tetrahydrofolate + N-Formyl-L-glutamate | cytosol | 2.1.2.5 | - | -
MTHFR2: 5,10-methylenetetrahydrofolate reductase (NADH) | 2 H+ + 5,10-Methylenetetrahydrofolate + NADH → 5-Methyltetrahydrofolate + NAD+ | cytosol | 1.5.1.20 | WP_048636601.1 | -
MTHFR2_1: 5,10-methylenetetrahydrofolate reductase (NADH) | H+ + 5,10-Methylenetetrahydrofolate + NADH → 5-Methyltetrahydrofolate + NAD+ | cytosol | 1.5.1.20 | WP_048636601.1 | -

Genes: WP_048637178.1, ACN28R_RS05695, WP_082153113.1, purU, WP_048639820.1, WP_048636228.1, gcvH, gcvT, WP_048637517.1, WP_048638009.1, WP_048636601.1, WP_048637867.1